Organism: Rattus rattus
Source: Rat Genome Database Pathway Ontology annotations
Evidence codes: ISO sequence orthology

Genes annotated directly (9):
- Ciao1: ISO PMID:25245479
- Ciao2a: ISO PMID:25245479
- Ciao2b: ISO PMID:25245479
- Ciao3: ISO PMID:25245479
- Ciapin1 (cytokine induced apoptosis inhibitor 1): ISO PMID:25245479
- Mms19: ISO PMID:25245479
- Ndor1 (NADPH dependent diflavin oxidoreductase 1): ISO PMID:25245479
- Nubp1: ISO PMID:25245479
- Nubp2: ISO PMID:25245479

Pathway: cytosolic iron-sulfur cluster protein assembly pathway
The cytosolic iron-sulfur cluster protein assembly pathway is dependent upon the core mitochondrial assembly and export pathways. The pathway is structurally distinct from the mitochondrial system.
Identifier: PW:0002636
Parent terms: is a iron-sulfur cluster protein biogenesis pathway
